Organism: Cucumis sativus L.
Source: MapMan bin assignment (PLAZA 5.0)

Ornithine decarboxylase (1):
CsaV3_2G024480

MapMan bin: Polyamine metabolism > putrescine biosynthesis > cytosolic pathway
Identifier: 8.1.2
Parent bin: Polyamine metabolism > putrescine biosynthesis
Child terms with annotated genes: Polyamine metabolism > putrescine biosynthesis > cytosolic pathway > ornithine decarboxylase (1)
